Proline biosynthesis in Sulfitobacter indolifex DSM 14862

Genome GCF_022788655.1 (Alphaproteobacteria); 4 of 4 orthologous groups present.

- ProB, Glutamate 5-kinase (COG0263; EC 2.7.2.11): DSM14862_RS07450 (WP_007119636.1, 368 aa)
- ProA, Gamma-glutamyl phosphate reductase (COG0014; EC 1.2.1.41): DSM14862_RS07455 (WP_007119637.1, 421 aa)
- ProC, Pyrroline-5-carboxylate reductase (COG0345; EC 1.5.1.2): DSM14862_RS03505 (WP_208855090.1, 271 aa)
- OCDMu, Ornithine cyclodeaminase (COG2423; EC 4.3.1.12): DSM14862_RS01760 (WP_007118687.1, 304 aa), DSM14862_RS06290 (WP_007120359.1, 349 aa), DSM14862_RS17505 (WP_007121204.1, 312 aa), DSM14862_RS19605 (WP_007121052.1, 319 aa)
